Target: Arhgap11a
Organism: Rattus norvegicus (translated from human by orthology)
Evidence: text mining, prediction, high-throughput screens or automatic expansion of pathway diagrams; not curated as such by hand
Identifier: D3Z951

Text-mined or predicted regulation:
1. Transcription factors without a cited paper, each regulates transcription of Arhgap11a: A0A8I5ZMQ8, E2f4, Ets1, Fos, Foxa1 [PAZAR, DoRothEA confidence D]